Pathway: Nitrogen metabolism - Thermococcus camini
KEGG pathway tcq00910
Organism: Thermococcus camini (Prokaryotes > Archaea > Methanobacteriota > Thermococcus)
Derived from the reference map by orthology, which does not show that the pathway is active here.
Class: Metabolism > Energy metabolism

[Reactions]
  Carbamoyl phosphate => Carbamate. ATP + Carbamate <=> ADP + Carbamoyl phosphate (R01395, EC 2.7.2.2). Catalysed by carbamate kinase: cpkA (TIRI35C_2003).
  Ammonia => L-Glutamine. ATP + L-Glutamate + Ammonia <=> ADP + Orthophosphate + L-Glutamine (R00253, EC 6.3.1.2). Catalysed by glutamine synthetase: glnA (TIRI35C_0099).
  L-Glutamate <=> Ammonia. L-Glutamate + NAD+ + H2O <=> 2-Oxoglutarate + Ammonia + NADH + H+ (R00243, EC 1.4.1.3). Catalysed by glutamate dehydrogenase (NAD(P)+): gdhA (TIRI35C_0530).
  L-Glutamate <=> Ammonia. L-Glutamate + NADP+ + H2O <=> 2-Oxoglutarate + Ammonia + NADPH + H+ (R00248, EC 1.4.1.13, 1.4.1.3). Catalysed by glutamate dehydrogenase (NAD(P)+): gdhA; glutamate synthase (NADPH) small chain: sudA (TIRI35C_1724), sudA (TIRI35C_1836).
  L-Glutamine => L-Glutamate. 2 L-Glutamate + NADP+ <=> L-Glutamine + 2-Oxoglutarate + NADPH + H+ (R00114, EC 1.4.1.13). Catalysed by glutamate synthase (NADPH) small chain: sudA.
